Biosynthesis of various plant secondary metabolites - Parasphingorhabdus cellanae
KEGG pathway parj00999
Organism: Parasphingorhabdus cellanae (Prokaryotes > Bacteria > Alphaproteobacteria > Parasphingorhabdus)
Derived from the reference map by orthology, which does not show that the pathway is active here.
Only part of this genome's gene assignments is listed here.
Class: Metabolism > Biosynthesis of other secondary metabolites

[Reactions]
* L-Methionine => S-Adenosyl-L-methionine. Orthophosphate + Diphosphate + S-Adenosyl-L-methionine <=> ATP + L-Methionine + H2O (R00177, EC 2.5.1.6). Catalysed by S-adenosylmethionine synthetase: J4G78_12645.
* cis-beta-D-Glucosyl-2-hydroxycinnamate => cis-2-Hydroxycinnamate. cis-beta-D-Glucosyl-2-hydroxycinnamate + H2O <=> cis-2-Hydroxycinnamate + D-Glucose (R04998, EC 3.2.1.21). Catalysed by beta-glucosidase: J4G78_05880.
* 3-Dehydroshikimate => 3,5-Dehydroshikimate. 3-Dehydroshikimate + NADP+ <=> 3,5-Dehydroshikimate + NADPH + H+ (R12885, EC 1.1.1.25). Catalysed by shikimate dehydrogenase: aroE (J4G78_10785).
